UDP-alpha-D-glucuronate biosynthesis in Comamonas testosteroni

Class: Nucleotide-sugar biosynthesis. Proteins placed by automatic annotation (unreviewed entries).

Sub-pathway: UDP-alpha-D-glucuronate from UDP-alpha-D-glucose
Step 1 of 1: UDP-glucose 6-dehydrogenase (EC 1.1.1.22). Genes: DZC30_03780 (A0A373FQA9), tuaD_1 (NCTC10698_00432, A0A8B4RY44)
  UDP-alpha-D-glucose + 2 NAD(+) + H2O = UDP-alpha-D-glucuronate + 2 NADH + 3 H(+) [RHEA:23596]
